One subsystem of Gut microbiome atlas model msp_1541, a genome-scale metabolic model of unclassified Lachnospiraceae (metagenomic species pangenome msp_1541): 10 reactions.
The model file names no subsystems; reactions are grouped by the subsystem or pathway that their identifiers have in BiGG, VMH, KEGG or MetaCyc, so a group may be only a fragment of its pathway.

reaction | equation | compartment | EC | gene rule | PMID
UDP-N-acetylmuramoyl-L-alanyl-D-glutamyl-L-lysine:alanyl-D-alanine | ATP + Ala-Ala + UDP-N-acetylmuramoyl-L-alanyl-D-glutamyl-L-lysine => ADP + Phosphate + H+ + UDP-N-acetylmuramoyl-L-alanyl-D-glutamyl-L-lysyl-D-alanyl-D-alanine | cytosol | 6.3.2.10 | - | -
UDP-N-acetylmuramoyl-L-alanyl-D-glutamyl-L-lysine:alanyl-D-alanine | ATP + Ala-Ala + UDP-N-acetylmuramoyl-L-alanyl-gamma-D-glutamyl-L-lysine => ADP + Phosphate + H+ + UDPMurAc(oyl-L-Ala-D-gamma-Glu-L-Lys-D-Ala-D-Ala) | cytosol | 6.3.2.10 | - | -
UDPMurAc(oyl-L-Ala-D-gamma-Glu-L-Lys-D-Ala-D-Ala):undecaprenyl- | Undecaprenylphosphate + UDPMurAc(oyl-L-Ala-D-gamma-Glu-L-Lys-D-Ala-D-Ala) <=> UMP + MurAc(oyl-L-Ala-D-gamma-Glu-L-Lys-D-Ala-D-Ala)-diphospho- undecaprenol | cytosol | 2.7.8.13 | - | -
UDPMurAc(oyl-L-Ala-D-gamma-Glu-L-Lys-D-Ala-D-Ala):undecaprenyl- | Undecaprenylphosphate + UDP-N-acetylmuramoyl-L-alanyl-D-glutamyl-6-carboxy-L-lysyl-D-alanyl- D-alanine <=> UMP + Undecaprenyl-diphospho-N-acetylmuramoyl-L-alanyl-D-glutamyl-meso-2-6-diaminopimeloyl-D-alanyl-D-alanine | cytosol | 2.7.8.13 | - | -
UDP-N-acetylglucosamine-N-acetylmuramyl-(pentapeptide)pyrophosphoryl-undecaprenol N-acetylglucosamine transferase | UDP-N-acetylglucosamine + Undecaprenyl-diphospho-N-acetylmuramoyl-L-alanyl-D-glutamyl-meso-2-6-diaminopimeloyl-D-alanyl-D-alanine <=> UDP + Undecaprenyl-diphospho-N-acetylmuramoyl--N-acetylglucosamine-L-ala-D-glu-meso-2-6-diaminopimeloyl-D-ala-D-ala | cytosol | 2.4.1.227 | - | -
UDP-N-acetylglucosamine-N-acetylmuramyl-(pentapeptide)pyrophosphoryl-undecaprenol N-acetylglucosamine transferase | UDP-N-acetylglucosamine + MurAc(oyl-L-Ala-D-gamma-Glu-L-Lys-D-Ala-D-Ala)-diphospho- undecaprenol <=> UDP + Undecaprenyl-diphospho-N-acetylmuramoyl-(N-acetylglucosamine)-L-alanyl-gamma-D-glutamyl-L-lysyl-D-alanyl-D-alanine | cytosol | 2.4.1.227 | - | -
Undecaprenyl-diphospho-N-acetylmuramoyl-(N-acetylglucosamine)- | ATP + NH3 + Undecaprenyl-diphospho-N-acetylmuramoyl-(N-acetylglucosamine)-L-alanyl-gamma-D-glutamyl-L-lysyl-D-alanyl-D-alanine => ADP + Phosphate + H+ + Undecaprenyl-diphospho-N-acetylmuramoyl-(N-acetylglucosamine)-L-alanyl-D-isoglutaminyl-L-lysyl-D-alanyl-D-alanine | cytosol | 6.3.1.2 | - | -
glycyl-tRNA:undecaprenyl-diphospho-N-acetylmuramoyl-(N-acetylglucosamine)-L-alanyl-D-isoglutaminyl-L-lysyl-D-alanyl-D-alanine N6-glycyltransferase | Undecaprenyl-diphospho-N-acetylmuramoyl-(N-acetylglucosamine)-L-alanyl-D-isoglutaminyl-L-lysyl-D-alanyl-D-alanine + Glycyl-tRNA(Gly) <=> tRNA(Gly) + Und-PP-MurNAc-(GlcNAc)-L-Ala-D-isoglutaminyl-L-Lys-(Gly)-D-Ala-D-Ala | cytosol | 2.3.2.- | - | -
L-alanyl-tRNA:undecaprenyl-diphospho-N-acetylmuramoyl-(N-acetylglucosamine)-L-alanyl-gamma-D-glutamyl-L-lysyl-D-alanyl-D-alanine N6-alanyltransferase | Undecaprenyl-diphospho-N-acetylmuramoyl-(N-acetylglucosamine)-L-alanyl-gamma-D-glutamyl-L-lysyl-D-alanyl-D-alanine + L-Alanyl-tRNA <=> tRNA(Ala) + Undecaprenyl-diphospho-N-acetylmuramoyl-(N-acetylglucosamine)-L-alanyl-gamma-D-glutamyl-L-lysyl-(L-alanyl)-D-alanyl-D-alanine | cytosol | 2.3.2.10 | - | -
Undecaprenyl-diphosphate phosphohydrolase | H2O + Bactoprenyl diphosphate => Phosphate + H+ + Undecaprenylphosphate | cytosol | 3.6.1.27 | - | -

Subsystem: Peptidoglycan biosynthesis